XMP biosynthesis via de novo pathway in Acinetobacter kyonggiensis

Class: Purine metabolism. Proteins placed by automatic annotation (unreviewed entries).

Sub-pathway: XMP from IMP
Step 1 of 1: IMP dehydrogenase (EC 1.1.1.205). Genes: guaB (SAMN05421643_109127, A0A1H3JK91)
  IMP + NAD(+) + H2O = XMP + NADH + H(+) [RHEA:11708]
